L-arginine biosynthesis in Natronorubrum tibetense GA33

Class: Amino-acid biosynthesis. Proteins placed by automatic annotation (unreviewed entries).

Sub-pathway: carbamoyl phosphate from bicarbonate
Step 1 of 1: carbamoyl-phosphate synthase (glutamine-hydrolyzing) (EC 6.3.5.5). Genes: carA (C496_06342, L9W0V2)
  hydrogencarbonate + L-glutamine + 2 ATP + H2O = carbamoyl phosphate + L-glutamate + 2 ADP + phosphate + 2 H(+) [RHEA:18633]
  L-glutamine + H2O = L-glutamate + NH4(+) [RHEA:15889]
Step 1 of 1: carbamoyl-phosphate synthase (glutamine-hydrolyzing) (EC 6.3.5.5); carbamoyl-phosphate synthase (ammonia) (EC 6.3.4.16). Genes: carB (C496_09841, L9VXN6)
  hydrogencarbonate + L-glutamine + 2 ATP + H2O = carbamoyl phosphate + L-glutamate + 2 ADP + phosphate + 2 H(+) [RHEA:18633]
  hydrogencarbonate + NH4(+) + 2 ATP = carbamoyl phosphate + 2 ADP + phosphate + 2 H(+) [RHEA:18029]

Sub-pathway: L-arginine from L-ornithine and carbamoyl phosphate
Step 2 of 3: argininosuccinate synthase (EC 6.3.4.5). Genes: argG (C496_21097, L9VHH3)
  L-citrulline + L-aspartate + ATP = 2-(N(omega)-L-arginino)succinate + AMP + diphosphate + H(+) [RHEA:10932]
Step 3 of 3: argininosuccinate lyase (EC 4.3.2.1). Genes: argH (C496_21092, L9VH84)
  2-(N(omega)-L-arginino)succinate = fumarate + L-arginine [RHEA:24020]

Not placed at a step:
Member: [amino-group carrier protein]-6-phospho-L-2-aminoadipate reductase (EC 1.2.1.103); [amino-group carrier protein]-5-phospho-L-glutamate reductase (EC 1.2.1.106). Genes: argC (C496_21077, L9VJG6)
  [amino-group carrier protein]-C-terminal-N-(1-carboxy-5-oxopentan-1-yl)-L-glutamine + phosphate + NADP(+) = [amino-group carrier protein]-C-terminal-N-(1-carboxy-5-phosphooxy-5-oxopentan-1-yl)-L-glutamine + NADPH + H(+) [RHEA:41948]
  [amino-group carrier protein]-C-terminal-gamma-(L-glutamyl-5-semialdehyde)-L-glutamate + phosphate + NADP(+) = [amino-group carrier protein]-C-terminal-gamma-(5-phospho-L-glutamyl)-L-glutamate + NADPH + H(+) [RHEA:52668]
Member: [amino-group carrier protein]-gamma-(L-ornithyl)-L-glutamate aminotransferase (EC 2.6.1.124); [amino group carrier protein]-gamma-(L-lysyl)-L-glutamate aminotransferase (EC 2.6.1.118). Genes: lysJ (C496_21060, L9VHT3)
  [amino-group carrier protein]-C-terminal-gamma-(L-ornithyl)-L-glutamate + 2-oxoglutarate = [amino-group carrier protein]-C-terminal-gamma-(L-glutamyl-5-semialdehyde)-L-glutamate + L-glutamate [RHEA:52672]
  [amino-group carrier protein]-C-terminal-gamma-(L-lysyl)-L-glutamate + 2-oxoglutarate = [amino-group carrier protein]-C-terminal-N-(1-carboxy-5-oxopentan-1-yl)-L-glutamine + L-glutamate [RHEA:41952]
Member: [amino group carrier protein]-ornithine hydrolase (EC 3.5.1.132); [amino group carrier protein]-lysine hydrolase (EC 3.5.1.130). Genes: lysK (C496_21055, L9VHE8)
  [amino-group carrier protein]-C-terminal-gamma-(L-ornithyl)-L-glutamate + H2O = [amino-group carrier protein]-C-terminal-L-glutamate + L-ornithine [RHEA:52676]
  [amino-group carrier protein]-C-terminal-gamma-(L-lysyl)-L-glutamate + H2O = [amino-group carrier protein]-C-terminal-L-glutamate + L-lysine [RHEA:48684]
